L-threonine degradation via oxydo-reductase pathway in Noviherbaspirillum denitrificans

Class: Amino-acid degradation. Proteins placed by automatic annotation (unreviewed entries).

Sub-pathway: glycine from L-threonine
Step 2 of 2: glycine C-acetyltransferase (EC 2.3.1.29). Genes: kbl (AYR66_21670, A0A254TGC6)
  glycine + acetyl-CoA = (2S)-2-amino-3-oxobutanoate + CoA [RHEA:20736]
